Protein biosynthesis > organelle machinery > mitochondrial ribosome biogenesis > large ribosomal subunit proteome > component mL41
Marchantia polymorpha, MapMan bin assignment (MapMan store resource 538)

Identifier: 17.6.1.2.32
Parent bin: Protein biosynthesis > organelle machinery > mitochondrial ribosome biogenesis > large ribosomal subunit proteome

Genes assigned to this bin (1):
- mapoly0032s0009
